# Lipoic acid metabolism - Cyanobacterium endosymbiont of Rhopalodia gibberula
KEGG pathway cer00785
Organism: Cyanobacterium endosymbiont of Rhopalodia gibberula (Prokaryotes > Bacteria > Cyanobacteriota > unclassified Cyanobacteria)
Projected from a reference pathway through KEGG orthologs, so not all of it need apply to this organism.
Class: Metabolism > Metabolism of cofactors and vitamins

Pyruvate oxidation, pyruvate => acetyl-CoA (module M00307, complete in this genome)
Step 1: Pyruvate + Thiamin diphosphate => 2-(alpha-Hydroxyethyl)thiamine diphosphate. Pyruvate + Thiamin diphosphate <=> 2-(alpha-Hydroxyethyl)thiamine diphosphate + CO2 (R00014, EC 1.2.4.1). Catalysed by pyruvate dehydrogenase E1 component subunit alpha: pdhA (RGRSB_0448); pyruvate dehydrogenase E1 component subunit beta: pdhB (RGRSB_1256).
Step 2: 2-(alpha-Hydroxyethyl)thiamine diphosphate + Enzyme N6-(lipoyl)lysine <=> [Dihydrolipoyllysine-residue acetyltransferase] S-acetyldihydrolipoyllysine + Thiamin diphosphate (R03270, EC 1.2.4.1). Catalysed by pyruvate dehydrogenase E1 component subunit alpha: pdhA; pyruvate dehydrogenase E1 component subunit beta: pdhB.
Step 3: [Dihydrolipoyllysine-residue acetyltransferase] S-acetyldihydrolipoyllysine => Acetyl-CoA + Enzyme N6-(dihydrolipoyl)lysine. Acetyl-CoA + Enzyme N6-(dihydrolipoyl)lysine <=> CoA + [Dihydrolipoyllysine-residue acetyltransferase] S-acetyldihydrolipoyllysine (R02569, EC 2.3.1.12). Catalysed by pyruvate dehydrogenase E2 component (dihydrolipoyllysine-residue acetyltransferase): pdhC (RGRSB_0429).
* Alternative to steps 1-3: Pyruvate => Acetyl-CoA. Pyruvate + CoA + NAD+ <=> Acetyl-CoA + CO2 + NADH + H+ (R00209, EC 1.2.1.104). Catalysed by pyruvate dehydrogenase E1 component subunit alpha: pdhA; pyruvate dehydrogenase E1 component subunit beta: pdhB; dihydrolipoyl dehydrogenase: lpdA (RGRSB_0376); pyruvate dehydrogenase E2 component (dihydrolipoyllysine-residue acetyltransferase): pdhC.
Step 4: Enzyme N6-(dihydrolipoyl)lysine <=> Enzyme N6-(lipoyl)lysine. Enzyme N6-(dihydrolipoyl)lysine + NAD+ <=> Enzyme N6-(lipoyl)lysine + NADH + H+ (R07618, EC 1.8.1.4). Catalysed by dihydrolipoyl dehydrogenase: lpdA.

Lipoic acid biosynthesis, plants and bacteria, octanoyl-ACP => dihydrolipoyl-E2/H (module M00881, complete in this genome)
Step 1: Octanoyl-[acp] => [Lipoyl-carrier protein E2]-N6-octanoyl-L-lysine. Octanoyl-[acp] + Lipoyl-carrier protein E2 <=> [Lipoyl-carrier protein E2]-N6-octanoyl-L-lysine + Acyl-carrier protein (R12427, EC 2.3.1.181). Catalysed by lipoyl(octanoyl) transferase: lipB (RGRSB_1044).
Step 2: [Lipoyl-carrier protein E2]-N6-octanoyl-L-lysine => Enzyme N6-(dihydrolipoyl)lysine. [Lipoyl-carrier protein E2]-N6-octanoyl-L-lysine + [Fe-S] cluster scaffold protein carrying a [4Fe-4S]2+ cluster + 2 S-Adenosyl-L-methionine + 2 Reduced [2Fe-2S] ferredoxin + 8 H+ <=> Enzyme N6-(dihydrolipoyl)lysine + [Fe-S] cluster scaffold protein + 2 Hydrogen sulfide + 4 Fe2+ + 2 L-Methionine + 2 5'-Deoxyadenosine + 2 Oxidized [2Fe-2S] ferredoxin (R12423, EC 2.8.1.8). Catalysed by lipoyl synthase: lipA1 (RGRSB_1643), lipA2 (RGRSB_0817).
Step 3: From the substrate of step 1: Octanoyl-[acp] => [Glycine cleavage system H]-N6-octanoyl-L-lysine. Octanoyl-[acp] + Glycine cleavage system H <=> [Glycine cleavage system H]-N6-octanoyl-L-lysine + Acyl-carrier protein (R12428, EC 2.3.1.181). Catalysed by lipoyl(octanoyl) transferase: lipB.
Step 4: [Glycine cleavage system H]-N6-octanoyl-L-lysine => Dihydrolipoylprotein. [Glycine cleavage system H]-N6-octanoyl-L-lysine + [Fe-S] cluster scaffold protein carrying a [4Fe-4S]2+ cluster + 2 S-Adenosyl-L-methionine + 2 Reduced [2Fe-2S] ferredoxin + 8 H+ <=> Dihydrolipoylprotein + [Fe-S] cluster scaffold protein + 2 Hydrogen sulfide + 4 Fe2+ + 2 L-Methionine + 2 5'-Deoxyadenosine + 2 Oxidized [2Fe-2S] ferredoxin (R12424, EC 2.8.1.8). Catalysed by lipoyl synthase: lipA1, lipA2.

Glycine cleavage system (module M00621, complete in this genome)
Step 1: Glycine + Lipoylprotein <=> [Protein]-S8-aminomethyldihydrolipoyllysine + CO2 (R03425, EC 1.4.4.2). Catalysed by glycine cleavage system P protein (glycine dehydrogenase): gcvP (RGRSB_0620).
Step 2: [Protein]-S8-aminomethyldihydrolipoyllysine + Tetrahydrofolate <=> Dihydrolipoylprotein + 5,10-Methylenetetrahydrofolate + Ammonia (R04125, EC 2.1.2.10). Catalysed by glycine cleavage system T protein (aminomethyltransferase): gcvT (RGRSB_1353).
Step 3: Dihydrolipoylprotein <=> Lipoylprotein. Dihydrolipoylprotein + NAD+ <=> Lipoylprotein + NADH + H+ (R03815, EC 1.8.1.4). Catalysed by dihydrolipoyl dehydrogenase: lpdA.
Step 4: From the substrate of step 2: Glycine + Tetrahydrofolate => Ammonia + 5,10-Methylenetetrahydrofolate. Glycine + Tetrahydrofolate + NAD+ <=> 5,10-Methylenetetrahydrofolate + Ammonia + CO2 + NADH + H+ (R01221, EC 1.4.1.27). Catalysed by glycine cleavage system P protein (glycine dehydrogenase): gcvP; dihydrolipoyl dehydrogenase: lpdA; glycine cleavage system T protein (aminomethyltransferase): gcvT; glycine cleavage system H protein: gcvH (RGRSB_0406).

Further reactions
* (R)-Lipoate => Lipoyl-AMP. ATP + (R)-Lipoate <=> Diphosphate + Lipoyl-AMP (R07770, EC 6.3.1.20). Catalysed by lipoate---protein ligase: RGRSB_1331.
* Octanoic acid => [Lipoyl-carrier protein E2]-N6-octanoyl-L-lysine. ATP + Octanoic acid + Lipoyl-carrier protein E2 <=> [Lipoyl-carrier protein E2]-N6-octanoyl-L-lysine + AMP + Diphosphate (R12429, EC 6.3.1.20). Catalysed by lipoate---protein ligase: RGRSB_1331.
* (R)-Lipoate => Lipoylprotein. ATP + (R)-Lipoate + Glycine cleavage system H <=> Lipoylprotein + AMP + Diphosphate (R12433, EC 6.3.1.20). Catalysed by lipoate---protein ligase: RGRSB_1331.
* Dihydrolipoate => Dihydrolipoyl-AMP. ATP + Dihydrolipoate <=> Dihydrolipoyl-AMP + Diphosphate (R12434). Catalysed by lipoate---protein ligase: RGRSB_1331.
* (R)-Lipoate => Enzyme N6-(lipoyl)lysine. ATP + (R)-Lipoate + Lipoyl-carrier protein E2 <=> Enzyme N6-(lipoyl)lysine + AMP + Diphosphate (R12449, EC 6.3.1.20). Catalysed by lipoate---protein ligase: RGRSB_1331.

Modules complete in this genome
* Glycine cleavage system (M00621)
* Pyruvate oxidation, pyruvate => acetyl-CoA (M00307)
* Lipoic acid biosynthesis, plants and bacteria, octanoyl-ACP => dihydrolipoyl-E2/H (M00881)
